Organism: Rattus norvegicus (translated from human by orthology)

Regulation collected from pathway and interaction resources:
Phosphorylation at Ser20 by Prkg1 [HPRD, KEA, SIGNOR, phosphoELM; PMID 10449420, 17287340]
Phosphorylation at Ser80 by Uhmk1 [PhosphoSite, SIGNOR; PMID 16420481, 23175611]
Phosphorylation at Ser82 by Uhmk1 [PhosphoSite, SIGNOR; PMID 16420481, 23175611]

Target: NP+001104263
Identifier: NP_001104263